Biotin biosynthesis in Periconia macrospinosa

Class: Cofactor biosynthesis. Proteins placed by automatic annotation (unreviewed entries).

Other members. Genes: DM02DRAFT_131048 (A0A2V1DD93)
